L-tryptophan degradation via kynurenine pathway in Odocoileus virginianus

Class: Amino-acid degradation. Proteins placed by automatic annotation (unreviewed entries).

Sub-pathway: L-kynurenine from L-tryptophan
Step 1 of 2: tryptophan 2,3-dioxygenase (EC 1.13.11.11). Genes: TDO2 (A0A6J0XCJ5)
  L-tryptophan + O2 = N-formyl-L-kynurenine [RHEA:24536]
Step 2 of 2: arylformamidase (EC 3.5.1.9). Genes: AFMID (A0A6J0X698)
  N-formyl-L-kynurenine + H2O = L-kynurenine + formate + H(+) [RHEA:13009]
